A KEGG organism pathway
Organism: Kaistella flava (ex Peng et al. 2021) (Prokaryotes > Bacteria > Bacteroidota > Kaistella)
The steps and any description are KEGG's general ones. This genome's genes are matched to them by orthology.
Only part of this genome's gene assignments is listed here.

## Reactions
Glutathione => Glutathione disulfide. Hydrogen peroxide + 2 Glutathione <=> Glutathione disulfide + 2 H2O (R00274, EC 1.11.1.9). Catalysed by glutathione peroxidase: Q73A0000_02785.
Glutathione => Cys-Gly + L-Glutamate. Glutathione + H2O <=> Cys-Gly + L-Glutamate (R00494, EC 3.4.19.13). Catalysed by gamma-glutamyltranspeptidase / glutathione hydrolase: ggt (Q73A0000_02245).
Cys-Gly => Glycine + L-Cysteine. Cys-Gly + H2O <=> L-Cysteine + Glycine (R00899, EC 3.4.11.1, 3.4.11.2). Catalysed by leucyl aminopeptidase: Q73A0000_01055; aminopeptidase N: Q73A0000_16135.
Glutathione + L-Amino acid => (5-L-Glutamyl)-L-amino acid + Cys-Gly. Glutathione + L-Amino acid <=> Cys-Gly + (5-L-Glutamyl)-L-amino acid (R01262, EC 2.3.2.2). Catalysed by gamma-glutamyltranspeptidase / glutathione hydrolase: ggt.
R-S-Glutathione => R-S-Cysteinylglycine + L-Glutamate. R-S-Glutathione + H2O <=> R-S-Cysteinylglycine + L-Glutamate (R03916, EC 2.3.2.2). Catalysed by gamma-glutamyltranspeptidase / glutathione hydrolase: ggt.
R-S-Cysteinylglycine => S-Substituted L-cysteine + Glycine. R-S-Cysteinylglycine + H2O <=> S-Substituted L-cysteine + Glycine (R04951, EC 3.4.11.1, 3.4.11.2). Catalysed by leucyl aminopeptidase: Q73A0000_01055; aminopeptidase N: Q73A0000_16135.
NADP+ => NADPH. Isocitrate + NADP+ <=> 2-Oxoglutarate + CO2 + NADPH + H+ (R00267, EC 1.1.1.42). Catalysed by isocitrate dehydrogenase: Q73A0000_04460.
NADP+ => NADPH. 6-Phospho-D-gluconate + NADP+ <=> D-Ribulose 5-phosphate + CO2 + NADPH + H+ (R01528, EC 1.1.1.44). Catalysed by 6-phosphogluconate dehydrogenase: gndA (Q73A0000_16455).
NADP+ => NADPH. beta-D-Glucose 6-phosphate + NADP+ <=> D-Glucono-1,5-lactone 6-phosphate + NADPH + H+ (R02736, EC 1.1.1.363, 1.1.1.49). Catalysed by glucose-6-phosphate 1-dehydrogenase: zwf (Q73A0000_16460).

The pathway described above: Glutathione metabolism - Kaistella flava (ex Peng et al. 2021)
KEGG pathway kfa00480
Class: Metabolism > Metabolism of other amino acids
